# Pentose phosphate pathway - Spiribacter salinus
KEGG pathway ssal00030
Organism: Spiribacter salinus (Prokaryotes > Bacteria > other Gammaproteobacteria > Spiribacter)
Derived from the reference map by orthology, which does not show that the pathway is active here.
Class: Metabolism > Carbohydrate metabolism

The pentose phosphate pathway is a process of glucose turnover that produces NADPH as reducing equivalents and pentoses as essential parts of nucleotides. There are two different phases in the pathway. One is irreversible oxidative phase in which glucose-6P is converted to ribulose-5P by oxidative decarboxylation, and NADPH is generated. The other is reversible non-oxidative phase in which phosphorylated sugars are interconverted to generate xylulose-5P, ribulose-5P, and ribose-5P. Phosphoribosyl pyrophosphate (PRPP) formed from ribose-5P is an activated compound used in the biosynthesis of histidine and purine/pyrimidine nucleotides. This pathway map also shows the Entner-Doudoroff pathway where 6-P-gluconate is dehydrated and then cleaved into pyruvate and glyceraldehyde-3P.

Pentose phosphate pathway, non-oxidative phase, fructose-6P => ribose-5P (module M00007, complete in this genome):
1) D-Fructose 6-phosphate + D-Glyceraldehyde 3-phosphate <=> D-Erythrose 4-phosphate + D-Xylulose 5-phosphate (R01067, EC 2.2.1.1). Catalysed by transketolase: SPISAL_01665.
2) D-Erythrose 4-phosphate + D-Fructose 6-phosphate <=> Sedoheptulose 7-phosphate + D-Glyceraldehyde 3-phosphate. Sedoheptulose 7-phosphate + D-Glyceraldehyde 3-phosphate <=> D-Erythrose 4-phosphate + D-Fructose 6-phosphate (R08575, EC 2.2.1.2). Catalysed by transaldolase: SPISAL_03790.
3) Sedoheptulose 7-phosphate + D-Glyceraldehyde 3-phosphate <=> D-Ribose 5-phosphate + D-Xylulose 5-phosphate (R01641, EC 2.2.1.1). Catalysed by transketolase: SPISAL_01665.
4) D-Xylulose 5-phosphate <=> D-Ribulose 5-phosphate. D-Ribulose 5-phosphate <=> D-Xylulose 5-phosphate (R01529, EC 5.1.3.1). Catalysed by ribulose-phosphate 3-epimerase: SPISAL_01735.
5) D-Ribulose 5-phosphate <=> D-Ribose 5-phosphate. D-Ribose 5-phosphate <=> D-Ribulose 5-phosphate (R01056, EC 5.3.1.6). Catalysed by ribose 5-phosphate isomerase A: SPISAL_08090.

Entner-Doudoroff pathway, glucose-6P => glyceraldehyde-3P + pyruvate (module M00008, complete in this genome):
1) beta-D-Glucose 6-phosphate => D-Glucono-1,5-lactone 6-phosphate. beta-D-Glucose 6-phosphate + NADP+ <=> D-Glucono-1,5-lactone 6-phosphate + NADPH + H+ (R02736, EC 1.1.1.363, 1.1.1.49). Catalysed by glucose-6-phosphate 1-dehydrogenase: SPISAL_03600.
2) D-Glucono-1,5-lactone 6-phosphate => 6-Phospho-D-gluconate. D-Glucono-1,5-lactone 6-phosphate + H2O <=> 6-Phospho-D-gluconate (R02035, EC 3.1.1.31). Catalysed by 6-phosphogluconolactonase: SPISAL_03595.
3) 6-Phospho-D-gluconate => 2-Dehydro-3-deoxy-6-phospho-D-gluconate. 6-Phospho-D-gluconate <=> 2-Dehydro-3-deoxy-6-phospho-D-gluconate + H2O (R02036, EC 4.2.1.12). Catalysed by phosphogluconate dehydratase: SPISAL_03605.
4) 2-Dehydro-3-deoxy-6-phospho-D-gluconate <=> D-Glyceraldehyde 3-phosphate + Pyruvate (R05605, EC 4.1.2.14). Catalysed by 2-dehydro-3-deoxyphosphogluconate aldolase / (4S)-4-hydroxy-2-oxoglutarate aldolase: SPISAL_03610.

Pentose phosphate pathway (Pentose phosphate cycle) (module M00004, partly present):
1) beta-D-Glucose 6-phosphate => D-Glucono-1,5-lactone 6-phosphate. Reaction R02736 (SPISAL_03600), as in step 1 of module M00008. Alternatively: beta-D-Glucose 6-phosphate + NAD+ <=> D-Glucono-1,5-lactone 6-phosphate + NADH + H+ (R10907, EC 1.1.1.363). Catalysed by glucose-6-phosphate 1-dehydrogenase: SPISAL_03600.
2) D-Glucono-1,5-lactone 6-phosphate => 6-Phospho-D-gluconate. Reaction R02035 (SPISAL_03595), as in step 2 of module M00008.
3) 6-Phospho-D-gluconate => D-Ribulose 5-phosphate. Reaction R01528 or R10221. No gene is listed for this step.
4) D-Ribulose 5-phosphate <=> D-Xylulose 5-phosphate. Reaction R01529 (SPISAL_01735), as in step 4 of module M00007.
5) From the product of step 3: D-Ribulose 5-phosphate <=> D-Ribose 5-phosphate. Reaction R01056 (SPISAL_08090), as in step 5 of module M00007.
6) D-Ribose 5-phosphate + D-Xylulose 5-phosphate <=> Sedoheptulose 7-phosphate + D-Glyceraldehyde 3-phosphate. Reaction R01641 (SPISAL_01665), as in step 3 of module M00007.
7) Sedoheptulose 7-phosphate + D-Glyceraldehyde 3-phosphate <=> D-Erythrose 4-phosphate + D-Fructose 6-phosphate. Reaction R08575 (SPISAL_03790), as in step 2 of module M00007.
8) D-Erythrose 4-phosphate + D-Xylulose 5-phosphate <=> D-Fructose 6-phosphate + D-Glyceraldehyde 3-phosphate. Reaction R01067 (SPISAL_01665), as in step 1 of module M00007.
9) D-Fructose 6-phosphate <=> alpha-D-Glucose 6-phosphate. alpha-D-Glucose 6-phosphate <=> D-Fructose 6-phosphate (R13199, EC 5.3.1.9). Catalysed by glucose-6-phosphate isomerase: SPISAL_02685.
10) alpha-D-Glucose 6-phosphate <=> beta-D-Glucose 6-phosphate (R02739, EC 5.3.1.9). Catalysed by glucose-6-phosphate isomerase: SPISAL_02685.

Further reactions:
  D-Fructose 6-phosphate => D-Fructose 1,6-bisphosphate. ATP + D-Fructose 6-phosphate <=> ADP + D-Fructose 1,6-bisphosphate (R00756, EC 2.7.1.11). Catalysed by ATP-dependent phosphofructokinase / diphosphate-dependent phosphofructokinase: SPISAL_07775.
  D-Fructose 1,6-bisphosphate <=> D-Glyceraldehyde 3-phosphate. D-Fructose 1,6-bisphosphate <=> Glycerone phosphate + D-Glyceraldehyde 3-phosphate (R01068, EC 4.1.2.13). Catalysed by fructose-bisphosphate aldolase, class I: SPISAL_03995.
  D-Ribose 5-phosphate <=> 5-Phospho-alpha-D-ribose 1-diphosphate. ATP + D-Ribose 5-phosphate <=> AMP + 5-Phospho-alpha-D-ribose 1-diphosphate (R01049, EC 2.7.6.1). Catalysed by ribose-phosphate pyrophosphokinase: SPISAL_07050.
  D-Fructose 6-phosphate <=> D-Fructose 1,6-bisphosphate. Diphosphate + D-Fructose 6-phosphate <=> Orthophosphate + D-Fructose 1,6-bisphosphate (R00764, EC 2.7.1.90). Catalysed by ATP-dependent phosphofructokinase / diphosphate-dependent phosphofructokinase: SPISAL_07775.
  alpha-D-Glucose 6-phosphate <=> beta-D-Fructose 6-phosphate (R02740, EC 5.3.1.9). Catalysed by glucose-6-phosphate isomerase: SPISAL_02685.
  D-Glycerate => 2-Phospho-D-glycerate. D-Glycerate + ATP <=> 2-Phospho-D-glycerate + ADP (R08572, EC 2.7.1.165). Catalysed by glycerate 2-kinase: SPISAL_06415.
  D-Ribose <=> D-Ribose 5-phosphate. ATP + D-Ribose <=> ADP + D-Ribose 5-phosphate (R01051, EC 2.7.1.15). Catalysed by ribokinase: SPISAL_02150.
  alpha-D-Ribose 1-phosphate <=> D-Ribose 5-phosphate (R01057, EC 5.4.2.2). Catalysed by phosphomannomutase / phosphoglucomutase: SPISAL_01050.
  Deoxyribose <=> 2-Deoxy-D-ribose 5-phosphate. 2-Deoxy-D-ribose 5-phosphate + ADP <=> Deoxyribose + ATP (R02750, EC 2.7.1.15). Catalysed by ribokinase: SPISAL_02150.

Compounds on the reference map, across all species:
Pyruvate; D-Glucose; D-Fructose 6-phosphate; D-Ribose 5-phosphate; D-Glyceraldehyde 3-phosphate; 5-Phospho-alpha-D-ribose 1-diphosphate; D-Ribose; 3-Phospho-D-glycerate; D-Glucono-1,5-lactone; D-Ribulose 5-phosphate; 2-Dehydro-3-deoxy-D-gluconate; beta-D-Glucose; D-Xylulose 5-phosphate; D-Gluconic acid; D-Glycerate; D-Erythrose 4-phosphate; 6-Phospho-D-gluconate; D-Fructose 1,6-bisphosphate; D-Glyceraldehyde; alpha-D-Ribose 1-phosphate; 2-Phospho-D-glycerate; alpha-D-Glucose 6-phosphate; 2-Deoxy-D-ribose 1-phosphate; 2-Deoxy-D-ribose 5-phosphate; D-Ribose 1,5-bisphosphate; beta-D-Glucose 6-phosphate; D-Ribulose 1,5-bisphosphate; 6-Phospho-2-dehydro-D-gluconate; D-Glucono-1,5-lactone 6-phosphate; Deoxyribose; Sedoheptulose; 2-Amino-2-deoxy-D-gluconate; 2-Dehydro-3-deoxy-6-phospho-D-gluconate; Sedoheptulose 7-phosphate; D-arabino-Hex-3-ulose 6-phosphate; 2-Keto-D-gluconic acid; D-Glucosaminate-6-phosphate

Modules complete in this genome:
  PRPP biosynthesis, ribose-5P => PRPP (M00005)
  Pentose phosphate pathway, non-oxidative phase, fructose-6P => ribose-5P (M00007)
  Entner-Doudoroff pathway, glucose-6P => glyceraldehyde-3P + pyruvate (M00008)

Related pathways:
  Glycolysis / Gluconeogenesis; Pentose and glucuronate interconversions; Galactose metabolism; Purine metabolism; Pyrimidine metabolism; Histidine metabolism; Glyoxylate and dicarboxylate metabolism; Vitamin B6 metabolism
